N-acetylneuraminate metabolism in Jejuia pallidilutea

Class: Amino-sugar metabolism. Proteins placed by automatic annotation (unreviewed entries).

Member: N-acylneuraminate cytidylyltransferase (EC 2.7.7.43). Genes: JCM19538_1430 (A0A090VSB8)
  an N-acylneuraminate + CTP = a CMP-N-acyl-beta-neuraminate + diphosphate [RHEA:11344]
